Guanine degradation in Brucella pseudogrignonensis

Class: Purine metabolism. Proteins placed by automatic annotation (unreviewed entries).

Sub-pathway: xanthine from guanine
Step 1 of 1: guanine deaminase (EC 3.5.4.3). Genes: guaD (CEV34_1954, A0A256GMN1)
  guanine + H2O + H(+) = xanthine + NH4(+) [RHEA:14665]
